LOC104224403 targets
Nicotiana sylvestris, PlantRegMap

Genes with the motif in their promoter (253):
LOC104225301, LOC104217374, LOC104220055, LOC104238363, LOC104217971, LOC104248583, LOC104244279, LOC104244904, LOC104221782, LOC104225630, LOC104216601, LOC104247085, LOC104246005, LOC104244243, LOC104210210, LOC104242008, LOC104233359, LOC104224961, LOC104244371, LOC104230765, LOC104222053, LOC104214971, LOC104235464, LOC104243688, LOC104247700,
LOC104215794, LOC104230495, LOC104242643, LOC104231514, LOC104221952, LOC104233276, LOC104212204, LOC104233934, LOC104217642, LOC104220934, LOC104214064, LOC104220714, LOC104211366, LOC104234676, LOC104215589, LOC104229458, LOC104246710, LOC104242634, LOC104213515, LOC104247111, LOC104230122, LOC104228600, LOC104217044, LOC104231811, LOC104234374,
LOC104216814, LOC104225053, LOC104218886, LOC104229006, LOC104245813, LOC104216051, LOC104236397, LOC104210329, LOC104216632, LOC104234121, LOC104219271, LOC104223960, LOC104241117, LOC104215093, LOC104231944, LOC104245160, LOC104212875, LOC104234835, LOC104242740, LOC104234256, LOC104218435, LOC104240707, LOC104249162, LOC104226690, LOC104233692,
LOC104249387, LOC104225758, LOC104210397, LOC104230812, LOC104238074, LOC104220900, LOC104231375, LOC104221646, LOC104212400, LOC104245301, LOC104244375, LOC104249409, LOC104222316, LOC104248777, LOC104225177, LOC104239113, LOC104221819, LOC104219913, LOC104222563, LOC104223984, LOC104236514, LOC104223248, LOC104235330, LOC104211587, LOC104228650,
LOC104233890, LOC104242465, LOC104244483, LOC104219747, LOC104214261, LOC104226103, LOC104232982, LOC104213482, LOC104224001, LOC104247896, LOC104234959, LOC104214622, LOC104235844, LOC104210190, LOC104240260, LOC104222298, LOC104230846, LOC104218963, LOC104232752, LOC104216598, LOC104226142, LOC104218917, LOC104248198, LOC104244062, LOC104234657,
LOC104215470, LOC104214758, LOC104218779, LOC104210639, LOC104240758, LOC104230116, LOC104224199, LOC104216388, LOC104211334, LOC104219366, LOC104218485, LOC104233103, LOC104211809, LOC104239517, LOC104214650, LOC104215088, LOC104212901, LOC104227558, LOC104238632, LOC104241122, LOC104220940, LOC104225027, LOC104224412, LOC104218112, LOC104239490,
LOC104222208, LOC104249765, LOC104244908, LOC104240073, LOC104240524, LOC104214306, LOC104216393, LOC104212334, LOC104234811, LOC104210634, ndhF, LOC104223936, LOC104238214, LOC104236478, LOC104237629, LOC104225863, LOC104239979, TRNAM-CAU, LOC104218273, LOC104247179, LOC104230418, LOC104240678, LOC104233337, LOC104222920, LOC104229539,
LOC104236033, LOC104250117, LOC104226358, LOC104212773, LOC104233080, LOC104211708, LOC104245219, LOC104226629, LOC104215392, LOC104247912, LOC104247866, LOC104232297, LOC104223100, LOC104243696, LOC104216375, LOC104210908, LOC104217871, LOC104231247, LOC104233682, LOC104245737, LOC104228357, LOC104233768, LOC104244097, LOC104226602, LOC104214718,
LOC104240173, LOC104222713, LOC104245460, LOC104226885, LOC104231096, LOC104244514, LOC104239445, LOC104228412, LOC104228948, LOC104228548, LOC104236851, LOC104221390, LOC104221299, LOC104228057, LOC104223569, LOC104230659, LOC104216908, LOC104217149, LOC104245368, LOC104214737, LOC104237520, LOC104248022, LOC104242194, LOC104236064, LOC104218580,
LOC104237638, LOC104223661, LOC104217285, LOC104237056, LOC104236479, LOC104243325, LOC104216466, LOC104231652, LOC104246999, LOC104232679, LOC104241157, LOC104248674, LOC104221185, LOC104237951, LOC104226225, LOC104218339, LOC104217520, LOC104223350, LOC104216443, LOC104222697, LOC104241092, LOC104245056, LOC104224294, LOC104219381, LOC104214642,
LOC104216749, LOC104235375, LOC104221534
